Protoheme biosynthesis in Pseudomonas brassicacearum

Class: Porphyrin-containing compound metabolism. Proteins placed by automatic annotation (unreviewed entries).

Sub-pathway: protoheme from protoporphyrin-IX
Step 1 of 1: protoporphyrin ferrochelatase (EC 4.98.1.1); coproporphyrin ferrochelatase (EC 4.99.1.9). Genes: hemH (BK659_09835, A0A423H7Q5), hemH (BK660_21325, A0A423HZ02)
  heme b + 2 H(+) = protoporphyrin IX + Fe(2+) [RHEA:22584]
  Fe-coproporphyrin III + 2 H(+) = coproporphyrin III + Fe(2+) [RHEA:49572]

Not placed at a step:
Other members. Genes: BK659_16715 (A0A423H4R8), BK660_19775 (A0A423I0Z9)
